Organism: Waddlia chondrophila WSU 86-1044, genome GCF_000092785.1 (Chlamydiota); 11 of 37 orthologous groups of one pathway present.

- LcrH, Type III secretion system chaperone LcrH/SycD/CesD/SicA/SscA/SscB, contains TPR repeats (COG6021): WCW_RS03460 (WP_041941499.1, 244 aa), WCW_RS03525 (WP_013181816.1, 168 aa), WCW_RS04665 (WP_013182037.1, 156 aa), WCW_RS05670 (WP_013182245.1, 167 aa), WCW_RS07730 (WP_013182655.1, 202 aa), WCW_RS07740 (WP_013182657.1, 220 aa), WCW_RS07995 (WP_013182708.1, 827 aa)
- SctJ, Type III secretion system inner ring protein YscJ/PrgK/MxiJ/HrcJ, SctJ family (COG4669): WCW_RS00445 (WP_013181199.1, 341 aa)
- SctL, Flagellar biosynthesis/Type III secretion system stator protein FliH/YscL/OrgB/HrpE, SctL family (COG1317): WCW_RS00435 (WP_013181197.1, 229 aa)
- SctN, Flagellar biosynthesis/Type III secretion system ATPase FliI/YscN/InvC/EscN, SctN family (COG1157): WCW_RS07790 (WP_013182667.1, 438 aa)
- SctQ, Flagellar biosynthesis/Type III secretion system protein FliN/YscQ/SpaO/HrcQ, SctQ family (COG1886): WCW_RS10330 (WP_013182671.1, 165 aa)
- SctR, Type III secretion system protein YscR/SpaP/EscR/HrcR, SctR family (COG4790): WCW_RS00430 (WP_013181196.1, 296 aa)
- SctT, Type III secretion system protein YscT/SpaR/EscT/HrcT, SctT family (COG4791): WCW_RS00420 (WP_013181194.1, 281 aa)
- SctV, Type III secretion system gate protein YscV/InvA/EscV/HrcV, SctV family (COG4789): WCW_RS04105 (WP_013181929.1, 729 aa)
- SctW, Type III secretion system gate keeper YopN/LcrE/InvE/HrpJ, SctW family (COG6017): WCW_RS04100 (WP_013181928.1, 399 aa)
- YopH, Type III secretion system effector, protein-tyrosine-phosphatase YopH (COG5599): WCW_RS00535 (WP_013181217.1, 665 aa), WCW_RS08820 (WP_013182876.1, 349 aa)
- YscB, Type III secretion system pore protein YscB, YscB/CesT family (COG6020): WCW_RS04095 (WP_013181927.1, 157 aa), WCW_RS04695 (WP_013182043.1, 168 aa), WCW_RS07295 (WP_013182569.1, 153 aa), WCW_RS09780 (WP_162268154.1, 125 aa)
Not found in this genome: FlgN (COG3418), MltE (COG0741), LcrQ (COG6030), SctA (COG6009), SctB (COG6010), SctD (COG6011), SctE (COG5613), SctF (COG6012), SctG (COG3126), SctI (COG6013), SctK (COG6014), SctO (COG6015), SctP (COG6016), SctS (COG4794), SctU (COG4792), SycN (COG6023), TyeA (COG6024), YlqH (COG2257), YopE (COG6025), YopM (COG4886), YopP (COG6026), YopR (COG6028), YopT (COG6029), YscE (COG6019), YscG (COG6018), YscX (COG6022)

Pathway or system: Type III secretion system.
